Isoprenoid biosynthesis in Candidatus Ecksteinia adelgidicola

Genome GCA_020541345.1 (Gammaproteobacteria); 7 of 18 orthologous groups present.

- Dxr, 1-deoxy-D-xylulose 5-phosphate reductoisomerase (COG0743; EC 1.1.1.267): F7X37_00446 (UDG79460.1, 396 aa)
- IspA, Geranylgeranyl pyrophosphate synthase (COG0142; EC 2.5.1.10): F7X37_00288 (UDG79312.1, 306 aa)
- IspD, 2-C-methyl-D-erythritol 4-phosphate cytidylyltransferase (COG1211; EC 2.7.7.60): F7X37_00069 (UDG79130.1, 397 aa)
- IspE, 4-diphosphocytidyl-2-C-methyl-D-erythritol 2-phosphate synthase (COG1947; EC 2.7.1.148): F7X37_00208 (UDG79239.1, 282 aa)
- IspF, 2-C-methyl-D-erythritol 2,4-cyclodiphosphate synthase (COG0245; EC 4.6.1.12): F7X37_00069 (UDG79130.1, 397 aa)
- IspG, 4-hydroxy-3-methylbut-2-enyl diphosphate synthase IspG/GcpE (COG0821; EC 1.17.7.1;EC 1.17.7.3): F7X37_00386 (UDG79404.1, 364 aa)
- IspH, 4-Hydroxy-3-methylbut-2-enyl diphosphate reductase IspH (COG0761; EC 1.17.7.4): F7X37_00312 (UDG79332.1, 317 aa)
Not found in this genome: GlpA (COG0578), GpsA (COG0240), DAK1 (COG2376), GldA (COG0371), PksG (COG3425), HMG1 (COG1257), ERG12 (COG1577), ERG8 (COG3890), MVD1 (COG3407), Idi (COG1443), LldD (COG1304)
